A KEGG organism pathway
Organism: Avibacterium volantium (Prokaryotes > Bacteria > other Gammaproteobacteria > Avibacterium)
Projected from a reference pathway through KEGG orthologs, so not all of it need apply to this organism.

[Reactions]
3-Hydroxyanthranilate => Cinnavalininate. 2 3-Hydroxyanthranilate + 4 Oxygen <=> Cinnavalininate + 2 Superoxide + 2 Hydrogen peroxide + 2 H+ (R02670, EC 1.11.1.6). Catalysed by catalase: katA (NCTC3438_00079).
2-Oxoadipate => Glutaryl-CoA. 2-Oxoadipate + CoA + NAD+ <=> Glutaryl-CoA + CO2 + NADH + H+ (R01933, EC 1.2.1.-). Catalysed by dihydrolipoyl dehydrogenase: lpdA (NCTC3438_01508); 2-oxoglutarate dehydrogenase E2 component (dihydrolipoamide succinyltransferase): sucB (NCTC3438_01608).

This pathway is Tryptophan metabolism - Avibacterium volantium.
KEGG pathway avt00380
Class: Metabolism > Amino acid metabolism
